# Cell cycle organisation > organellar DNA replication > DNA recombination > Holliday junction resolvase (MOC1)

Organism: Eragrostis curvula
Source: MapMan bin assignment (PLAZA 5.0)

Genes assigned to this bin (2):
- EJB05_32358
- EJB05_53235

Identifier: 13.5.7.3
Parent bin: Cell cycle organisation > organellar DNA replication > DNA recombination
